Potassium Channels

Organism: Drosophila melanogaster
Source: Reactome R-DME-1296071; GO: potassium ion transmembrane transport (GO:0071805)

Inferred computationally, by protein orthology, from the curated human pathway; names of forms and residue numbers follow that pathway's proteins.

Parent pathway: Neuronal System
Contains the pathways:
- HCN channels
- Inwardly rectifying K+ channels
- Ca activated K+ channels
- Tandem pore domain potassium channels
- Voltage gated Potassium channels

References, PMID: 18446619, 19584315, 20086079, 20213494, 18413784, 1822292, 20813163

Participating genes (sub-pathways included) (33): A0A6H2EDG1, CG10864, CG1688, CG34396, CG42594, CG43155, Elk, GABA-B-R1, GABA-B-R2, Gbeta13F, Gbeta5, Gbeta76C, Ggamma30A, Hk, Ih, Irk1, Irk2, Irk3, KCNQ, Ork1, SK, Sh, Shab, Shal, Shaw, Shawl, Sur, Task6, Task7, eag, galene, sand, sei